AGORA2 Corynebacterium durum F0235: Terpenoid backbone biosynthesis
Organism: Corynebacterium durum F0235
16 reactions and 8 genes.

reaction | equation | compartment | EC | gene rule | PMID
DXPS: 1-deoxy-D-xylulose 5-phosphate synthase | Glyceraldehyde 3-phosphate + H+ + Pyruvate => CO2 + 1-deoxy-D-xylulose 5-phosphate | cytosol | 4.1.3.37 | 1035195.3.1190.peg | -
DXPRIr: 1-deoxy-D-xylulose reductoisomerase, reversible | 1-deoxy-D-xylulose 5-phosphate + H+ + NADPH <=> 2-C-methyl-D-erythritol 4-phosphate + NADP+ | cytosol | 1.1.1.267 | g.29106.CDS.1543 | -
MEPCT: 2-C-methyl-D-erythritol 4-phosphate cytidylyltransferase | 2-C-methyl-D-erythritol 4-phosphate + CTP + H+ => 4-(cytidine 5-diphospho)-2-C-methyl-D-erythritol + Diphosphate | cytosol | 2.7.7.60 | g.29106.CDS.2228 | -
CDPMEK: 4-(cytidine 5-diphospho)-2-C-methyl-D-erythritol kinase | 4-(cytidine 5-diphospho)-2-C-methyl-D-erythritol + ATP => 2-phospho-4-(cytidine 5-diphospho)-2-C-methyl-D-erythritol + ADP + H+ | cytosol | 2.7.1.148 | g.29106.CDS.942 | -
MECDPS: 2-C-methyl-D-erythritol 2,4-cyclodiphosphate synthase | 2-phospho-4-(cytidine 5-diphospho)-2-C-methyl-D-erythritol => 2-C-methyl-D-erythritol 2,4-cyclodiphosphate + CMP | cytosol | 4.6.1.12 | g.29106.CDS.2236 | -
MECDPDH2: 2C-methyl-D-erythritol 2,4 cyclodiphosphate dehydratase | 2-C-methyl-D-erythritol 2,4-cyclodiphosphate + NADH => 1-hydroxy-2-methyl-2-(E)-butenyl 4-diphosphate + H2O + NAD+ | cytosol | 1.17.7.1 | g.29106.CDS.1406 | -
DMPPS: 1-hydroxy-2-methyl-2-(E)-butenyl 4-diphosphate reductase (dmpp) | 1-hydroxy-2-methyl-2-(E)-butenyl 4-diphosphate + H+ + NADH => Dimethylallyl diphosphate + H2O + NAD+ | cytosol | 1.17.1.2 | g.29106.CDS.370 | -
DMPPS2r: 4-hydroxy-3-methylbut-2-enyl diphosphate reductase (NADP), reversible | 1-hydroxy-2-methyl-2-(E)-butenyl 4-diphosphate + H+ + NADPH <=> Dimethylallyl diphosphate + H2O + NADP+ | cytosol | 1.17.1.2 | g.29106.CDS.370 | -
IPDPS: 1-hydroxy-2-methyl-2-(E)-butenyl 4-diphosphate reductase (ipdp) | 1-hydroxy-2-methyl-2-(E)-butenyl 4-diphosphate + H+ + NADH => H2O + Isopentenyl diphosphate + NAD+ | cytosol | 1.17.1.2 | g.29106.CDS.370 | -
HETT: all-trans-Heptaprenyltransferase | all-trans-Heptaprenyl diphosphate + Isopentenyl diphosphate => all-trans-Octaprenyl diphosphate + Diphosphate | cytosol | 2.5.1.90 | - | -
HEXTT: trans-hexaprenyltranstransferase | all-trans-Hexaprenyl diphosphate + Isopentenyl diphosphate => all-trans-Heptaprenyl diphosphate + Diphosphate | cytosol | 2.5.1.30 | - | -
IPFPHS: Hexaprenyl-pyrophosphate-synthase | Farnesyl diphosphate + 3 Isopentenyl diphosphate => all-trans-Hexaprenyl diphosphate + 3 Diphosphate | cytosol | 2.5.1.83 | - | -
IPDPS2: isopentenyl-diphosphateNAD(P)+ oxidoreductase | 1-hydroxy-2-methyl-2-(E)-butenyl 4-diphosphate + H+ + NADPH => H2O + Isopentenyl diphosphate + NADP+ | cytosol | 1.17.1.2 | g.29106.CDS.370 | -
GGT: geranylgeranyltransferase | 2 2-trans,6-trans,10-trans-geranylgeranyl diphosphate(3-) <=> Prephytoene diphosphate + Diphosphate | cytosol | 2.5.1.32 | g.29106.CDS.1101 | -
PPHTDK: geranylgeranyltransferase | Prephytoene diphosphate <=> Phytoene + Diphosphate | cytosol | 2.5.1.32 | g.29106.CDS.1101 | -
PPHTDT: geranylgeranyltransferase | Prephytoene diphosphate <=> 15-cis-Phytoene + Diphosphate | cytosol | 2.5.1.32 | g.29106.CDS.1101 | -